One subsystem of AGORA2 Blautia hansenii VPI C7 24 DSM 20583, a genome-scale metabolic model of Blautia hansenii VPI C7 24 DSM 20583, version 2.01: 78 reactions and 6 genes.

1. 3-oxoacyl-[acyl-carrier-protein] synthase (n-C10:0), EC 2.3.1.41
   H+ + Malonyl-[acyl-carrier protein] + Octanoyl-ACP (n-C8:0ACP) -> 3-Oxodecanoyl-[acyl-carrier protein] + acyl carrier protein + CO2  (cytosol)
   Genes: 537007.6.peg.1074 and 537007.6.peg.2525
   MetaNetX MNXR81380

2. 3-oxoacyl-[acyl-carrier-protein] reductase (n-C10:0), EC 1.1.1.100
   3-Oxodecanoyl-[acyl-carrier protein] + H+ + NADPH <-> (R)-3-Hydroxydecanoyl-[acyl-carrier protein] + NADP+  (cytosol)
   Genes: 537007.6.peg.1073 or 537007.6.peg.1961 or 537007.6.peg.555
   MetaNetX MNXR68183

3. 3-hydroxyacyl-[acyl-carrier-protein] dehydratase (n-C10:0), EC 4.2.1.59
   (R)-3-Hydroxydecanoyl-[acyl-carrier protein] -> H2O + trans-Dec-2-enoyl-[acyl-carrier protein]  (cytosol)
   Genes: 537007.6.peg.1076
   MetaNetX MNXR68167

4. 10-methyl-undecanoyl-ACPmalonyl-[acyl-carrier-protein] C-acyltransferase (decarboxylating), EC 2.3.1.41
   10-methyl-undecanoyl-ACP + H+ + Malonyl-[acyl-carrier protein] -> 12-methyl-3-oxo-tridecanoyl-ACP + acyl carrier protein + CO2  (cytosol)
   Genes: 537007.6.peg.1074 and 537007.6.peg.2525
   MetaNetX MNXR47572

5. 12-methyl-3-oxo-tridecanoyl-ACPNADP+ oxidoreductase, EC 1.1.1.100
   12-methyl-3-oxo-tridecanoyl-ACP + H+ + NADPH <-> 12-methyl-3-hydroxy-tridecanoyl-ACP + NADP+  (cytosol)
   Genes: 537007.6.peg.1073 or 537007.6.peg.1961 or 537007.6.peg.555
   MetaNetX MNXR27700

6. 12-methyl-3-hydroxy-tridecanoyl-ACP hydro-lyase, EC 4.2.1.59
   12-methyl-3-hydroxy-tridecanoyl-ACP -> 12-methyl-trans-tridec-2-enoyl-ACP + H2O  (cytosol)
   Genes: 537007.6.peg.1076
   MetaNetX MNXR27701

7. 10-methyl-dodecanoyl-ACPmalonyl-[acyl-carrier-protein] C-acyltransferase (decarboxylating), EC 2.3.1.41
   10-methyl-dodecanoyl-ACP + H+ + Malonyl-[acyl-carrier protein] -> 12-methyl-3-oxo-tetra-decanoyl-ACP + acyl carrier protein + CO2  (cytosol)
   Genes: 537007.6.peg.1074 and 537007.6.peg.2525
   MetaNetX MNXR47558

8. 12-methyl-3-oxo-tetra-decanoyl-ACPNADP+ oxidoreductase, EC 1.1.1.100
   12-methyl-3-oxo-tetra-decanoyl-ACP + H+ + NADPH <-> 12-methyl-3-hydroxy-tetra-decanoyl-ACP + NADP+  (cytosol)
   Genes: 537007.6.peg.1073 or 537007.6.peg.1961 or 537007.6.peg.555
   MetaNetX MNXR27650

9. 12-methyl-3-hydroxy-tetra-decanoyl-ACP hydro-lyase, EC 4.2.1.59
   12-methyl-3-hydroxy-tetra-decanoyl-ACP -> 12-methyl-trans-tetra-dec-2-enoyl-ACP + H2O  (cytosol)
   Genes: 537007.6.peg.1076
   MetaNetX MNXR27651

10. 11-methyl-dodecanoyl-ACPmalonyl-[acyl-carrier-protein] C-acyltransferase (decarboxylating), EC 2.3.1.41
   11-methyl-dodecanoyl-ACP + H+ + Malonyl-[acyl-carrier protein] -> 13-methyl-3-oxo-tetra-decanoyl-ACP + acyl carrier protein + CO2  (cytosol)
   Genes: 537007.6.peg.1074 and 537007.6.peg.2525
   MetaNetX MNXR47565

11. 13-methyl-3-oxo-tetra-decanoyl-ACPNADP+ oxidoreductase, EC 1.1.1.100
   13-methyl-3-oxo-tetra-decanoyl-ACP + H+ + NADPH <-> 13-methyl-3-hydroxy-tetra-decanoyl-ACP + NADP+  (cytosol)
   Genes: 537007.6.peg.1073 or 537007.6.peg.1961 or 537007.6.peg.555
   MetaNetX MNXR27675

12. 13-methyl-3-hydroxy-tetra-decanoyl-ACP hydro-lyase, EC 4.2.1.59
   13-methyl-3-hydroxy-tetra-decanoyl-ACP -> 13-methyl-trans-tetra-dec-2-enoyl-ACP + H2O  (cytosol)
   Genes: 537007.6.peg.1076
   MetaNetX MNXR27676

13. 3-oxoacyl-[acyl-carrier-protein] synthase (n-C12:0), EC 2.3.1.41
   Decanoyl-ACP (n-C10:0ACP) + H+ + Malonyl-[acyl-carrier protein] -> 3-Oxododecanoyl-[acyl-carrier protein] + acyl carrier protein + CO2  (cytosol)
   Genes: 537007.6.peg.1074 and 537007.6.peg.2525
   MetaNetX MNXR81381

14. 3-oxoacyl-[acyl-carrier-protein] reductase (n-C12:0), EC 1.1.1.100
   3-Oxododecanoyl-[acyl-carrier protein] + H+ + NADPH <-> (R)-3-Hydroxydodecanoyl-[acyl-carrier protein] + NADP+  (cytosol)
   Genes: 537007.6.peg.1073 or 537007.6.peg.1961 or 537007.6.peg.555
   MetaNetX MNXR68184

15. 3-hydroxyacyl-[acyl-carrier-protein] dehydratase (n-C12:0), EC 4.2.1.59
   (R)-3-Hydroxydodecanoyl-[acyl-carrier protein] -> H2O + trans-Dodec-2-enoyl-[acyl-carrier protein]  (cytosol)
   Genes: 537007.6.peg.1076
   MetaNetX MNXR68168

16. 12-methyl-tridecanoyl-ACPmalonyl-[acyl-carrier-protein] C-acyltransferase (decarboxylating), EC 2.3.1.41
   12-methyl-tridecanoyl-ACP + H+ + Malonyl-[acyl-carrier protein] -> 14-methyl-3-oxo-pentadecanoyl-ACP + acyl carrier protein + CO2  (cytosol)
   Genes: 537007.6.peg.1074 and 537007.6.peg.2525
   MetaNetX MNXR47573

17. 14-methyl-3-oxo-pentadecanoyl-ACPNADP+ oxidoreductase, EC 1.1.1.100
   14-methyl-3-oxo-pentadecanoyl-ACP + H+ + NADPH <-> 14-methyl-3-hydroxy-pentadecanoyl-ACP + NADP+  (cytosol)
   Genes: 537007.6.peg.1073 or 537007.6.peg.1961 or 537007.6.peg.555
   MetaNetX MNXR27704

18. 14-methyl-3-hydroxy-pentadecanoyl-ACP hydro-lyase, EC 4.2.1.59
   14-methyl-3-hydroxy-pentadecanoyl-ACP -> 14-methyl-trans-pentadec-2-enoyl-ACP + H2O  (cytosol)
   Genes: 537007.6.peg.1076
   MetaNetX MNXR27705

19. 12-methyl-tetra-decanoyl-ACPmalonyl-[acyl-carrier-protein] C-acyltransferase (decarboxylating), EC 2.3.1.41
   12-methyl-tetra-decanoyl-ACP + H+ + Malonyl-[acyl-carrier protein] -> 14-methyl-3-oxo-hexa-decanoyl-ACP + acyl carrier protein + CO2  (cytosol)
   Genes: 537007.6.peg.1074 and 537007.6.peg.2525
   MetaNetX MNXR47559

20. 14-methyl-3-oxo-hexa-decanoyl-ACPNADP+ oxidoreductase, EC 1.1.1.100
   14-methyl-3-oxo-hexa-decanoyl-ACP + H+ + NADPH <-> 14-methyl-3-hydroxy-hexa-decanoyl-ACP + NADP+  (cytosol)
   Genes: 537007.6.peg.1073 or 537007.6.peg.1961 or 537007.6.peg.555
   MetaNetX MNXR27654

21. 14-methyl-3-hydroxy-hexa-decanoyl-ACP hydro-lyase, EC 4.2.1.59
   14-methyl-3-hydroxy-hexa-decanoyl-ACP -> 14-methyl-trans-hexa-dec-2-enoyl-ACP + H2O  (cytosol)
   Genes: 537007.6.peg.1076
   MetaNetX MNXR27655

22. 13-methyl-tetra-decanoyl-ACPmalonyl-[acyl-carrier-protein] C-acyltransferase (decarboxylating), EC 2.3.1.41
   13-methyl-tetra-decanoyl-ACP + H+ + Malonyl-[acyl-carrier protein] -> 15-methyl-3-oxo-hexa-decanoyl-ACP + acyl carrier protein + CO2  (cytosol)
   Genes: 537007.6.peg.1074 and 537007.6.peg.2525
   MetaNetX MNXR47566

23. 15-methyl-3-oxo-hexa-decanoyl-ACPNADP+ oxidoreductase, EC 1.1.1.100
   15-methyl-3-oxo-hexa-decanoyl-ACP + H+ + NADPH <-> 15-methyl-3-hydroxy-hexa-decanoyl-ACP + NADP+  (cytosol)
   Genes: 537007.6.peg.1073 or 537007.6.peg.1961 or 537007.6.peg.555
   MetaNetX MNXR27679

24. 15-methyl-3-hydroxy-hexa-decanoyl-ACP hydro-lyase, EC 4.2.1.59
   15-methyl-3-hydroxy-hexa-decanoyl-ACP -> 15-methyl-trans-hexa-dec-2-enoyl-ACP + H2O  (cytosol)
   Genes: 537007.6.peg.1076
   MetaNetX MNXR27680

25. 3-oxoacyl-[acyl-carrier-protein] synthase (n-C14:0), EC 2.3.1.41
   Dodecanoyl-ACP (n-C12:0ACP) + H+ + Malonyl-[acyl-carrier protein] -> 3-Oxotetradecanoyl-[acyl-carrier protein] + acyl carrier protein + CO2  (cytosol)
   Genes: 537007.6.peg.1074 and 537007.6.peg.2525
   MetaNetX MNXR81382

26. 3-oxoacyl-[acyl-carrier-protein] reductase (n-C14:0), EC 1.1.1.100
   3-Oxotetradecanoyl-[acyl-carrier protein] + H+ + NADPH <-> (R)-3-Hydroxytetradecanoyl-[acyl-carrier protein] + NADP+  (cytosol)
   Genes: 537007.6.peg.1073 or 537007.6.peg.1961 or 537007.6.peg.555
   MetaNetX MNXR68185

27. 3-hydroxyacyl-[acyl-carrier-protein] dehydratase (n-C14:0), EC 4.2.1.59
   (R)-3-Hydroxytetradecanoyl-[acyl-carrier protein] -> H2O + trans-Tetradec-2-enoyl-[acyl-carrier protein]  (cytosol)
   Genes: 537007.6.peg.1076
   MetaNetX MNXR68170

28. 3-oxoacyl-[acyl-carrier-protein] synthase (n-C16:0), EC 2.3.1.41
   H+ + Malonyl-[acyl-carrier protein] + Myristoyl-ACP (n-C14:0ACP) -> 3-Oxohexadecanoyl-[acyl-carrier protein] + acyl carrier protein + CO2  (cytosol)
   Genes: 537007.6.peg.1074 and 537007.6.peg.2525
   MetaNetX MNXR81383

29. 3-oxoacyl-[acyl-carrier-protein] reductase (n-C16:0), EC 1.1.1.100
   3-Oxohexadecanoyl-[acyl-carrier protein] + H+ + NADPH <-> R-3-hydroxypalmitoyl-[acyl-carrier protein] + NADP+  (cytosol)
   Genes: 537007.6.peg.1073 or 537007.6.peg.1961 or 537007.6.peg.555
   MetaNetX MNXR68186

30. 3-hydroxyacyl-[acyl-carrier-protein] dehydratase (n-C16:0), EC 4.2.1.59
   R-3-hydroxypalmitoyl-[acyl-carrier protein] -> H2O + trans-Hexadec-2-enoyl-[acyl-carrier protein]  (cytosol)
   Genes: 537007.6.peg.1076
   MetaNetX MNXR68172

31. 3-oxoacyl-[acyl-carrier-protein] synthase (n-C18:0), EC 2.3.1.41
   H+ + Malonyl-[acyl-carrier protein] + Palmitoyl-ACP (n-C16:0ACP) -> 3-Oxooctadecanoyl-[acyl-carrier protein] + acyl carrier protein + CO2  (cytosol)
   Genes: 537007.6.peg.1074 and 537007.6.peg.2525
   MetaNetX MNXR79893

32. 3-oxoacyl-[acyl-carrier-protein] reductase (n-C18:0), EC 1.1.1.100
   3-Oxooctadecanoyl-[acyl-carrier protein] + H+ + NADPH <-> (R)-3-Hydroxyoctadecanoyl-[acyl-carrier protein] + NADP+  (cytosol)
   Genes: 537007.6.peg.1073 or 537007.6.peg.1961 or 537007.6.peg.555
   MetaNetX MNXR27735

33. 3-hydroxyacyl-[acyl-carrier-protein] dehydratase (n-C18:0), EC 4.2.1.59
   (R)-3-Hydroxyoctadecanoyl-[acyl-carrier protein] -> H2O + trans-octadec-2-enoyl-[acyl-carrier protein]  (cytosol)
   Genes: 537007.6.peg.1076
   MetaNetX MNXR27736

34. 2-methylpropionyl-ACPmalonyl-[acyl-carrier-protein] C-acyltransferase (decarboxylating), EC 2.3.1.41
   2-methylpropionyl-ACP,isobutyryl-ACP + H+ + Malonyl-[acyl-carrier protein] -> 4-methyl-3-oxo-pentanoyl-ACP + acyl carrier protein + CO2  (cytosol)
   Genes: 537007.6.peg.1074 and 537007.6.peg.2525
   MetaNetX MNXR47568

35. 4-methyl-3-oxo-pentanoyl-ACPNADP+ oxidoreductase, EC 1.1.1.100
   4-methyl-3-oxo-pentanoyl-ACP + H+ + NADPH <-> 4-methyl-3-hydroxy-pentanoyl-ACP + NADP+  (cytosol)
   Genes: 537007.6.peg.1073 or 537007.6.peg.1961 or 537007.6.peg.555
   MetaNetX MNXR27684

36. 4-methyl-3-hydroxy-pentanoyl-ACP hydro-lyase, EC 4.2.1.59
   4-methyl-3-hydroxy-pentanoyl-ACP -> 4-methyl-trans-pent-2-enoyl-ACP + H2O  (cytosol)
   Genes: 537007.6.peg.1076
   MetaNetX MNXR27685

37. 3-methylbutanoyl-ACPmalonyl-[acyl-carrier-protein] C-acyltransferase (decarboxylating), EC 2.3.1.41
   3-methylbutanoyl-ACP,isovaleryl-ACP + H+ + Malonyl-[acyl-carrier protein] -> 5-methyl-3-oxo-hexanoyl-ACP + acyl carrier protein + CO2  (cytosol)
   Genes: 537007.6.peg.1074 and 537007.6.peg.2525
   MetaNetX MNXR47561

38. 5-methyl-3-oxo-hexanoyl-ACPNADP+ oxidoreductase, EC 1.1.1.100
   5-methyl-3-oxo-hexanoyl-ACP + H+ + NADPH <-> 5-methyl-3-hydroxy-hexanoyl-ACP + NADP+  (cytosol)
   Genes: 537007.6.peg.1073 or 537007.6.peg.1961 or 537007.6.peg.555
   MetaNetX MNXR27659

39. 5-methyl-3-hydroxy-hexanoyl-ACP hydro-lyase, EC 4.2.1.59
   5-methyl-3-hydroxy-hexanoyl-ACP -> 5-methyl-trans-hex-2-enoyl-ACP + H2O  (cytosol)
   Genes: 537007.6.peg.1076
   MetaNetX MNXR27660

40. 4-methyl-3-oxo-hexanoyl-ACPmalonyl-[acyl-carrier-protein] C-acyltransferase (decarboxylating), EC 2.3.1.41
   2-methylbutanoyl-ACP,2-methylbutyryl-ACP + H+ + Malonyl-[acyl-carrier protein] -> 4-methyl-3-oxo-hexanoyl-ACP + acyl carrier protein + CO2  (cytosol)
   Genes: 537007.6.peg.1074 and 537007.6.peg.2525
   MetaNetX MNXR47554

41. 4-methyl-3-oxo-hexanoyl-ACPNADP+ oxidoreductase, EC 1.1.1.100
   4-methyl-3-oxo-hexanoyl-ACP + H+ + NADPH <-> 4-methyl-3-hydroxy-hexanoyl-ACP + NADP+  (cytosol)
   Genes: 537007.6.peg.1073 or 537007.6.peg.1961 or 537007.6.peg.555
   MetaNetX MNXR27634

42. 4-methyl-3-hydroxy-hexanoyl-ACP hydro-lyase, EC 4.2.1.59
   4-methyl-3-hydroxy-hexanoyl-ACP -> 4-methyl-trans-hex-2-enoyl-ACP + H2O  (cytosol)
   Genes: 537007.6.peg.1076
   MetaNetX MNXR27635

43. 4-methyl-pentanoyl-ACPmalonyl-[acyl-carrier-protein] C-acyltransferase (decarboxylating), EC 2.3.1.41
   4-methyl-pentanoyl-ACP + H+ + Malonyl-[acyl-carrier protein] -> 6-methyl-3-oxo-heptanoyl-ACP + acyl carrier protein + CO2  (cytosol)
   Genes: 537007.6.peg.1074 and 537007.6.peg.2525
   MetaNetX MNXR47569

44. 6-methyl-3-oxo-heptanoyl-ACPNADP+ oxidoreductase, EC 1.1.1.100
   6-methyl-3-oxo-heptanoyl-ACP + H+ + NADPH <-> 6-methyl-3-hydroxy-heptanoyl-ACP + NADP+  (cytosol)
   Genes: 537007.6.peg.1073 or 537007.6.peg.1961 or 537007.6.peg.555
   MetaNetX MNXR27688

45. 6-methyl-3-hydroxy-heptanoyl-ACP hydro-lyase, EC 4.2.1.59
   6-methyl-3-hydroxy-heptanoyl-ACP -> 6-methyl-trans-hept-2-enoyl-ACP + H2O  (cytosol)
   Genes: 537007.6.peg.1076
   MetaNetX MNXR27689

46. 4-methyl-hexanoyl-ACPmalonyl-[acyl-carrier-protein] C-acyltransferase (decarboxylating), EC 2.3.1.41
   4-methyl-hexanoyl-ACP + H+ + Malonyl-[acyl-carrier protein] -> 6-methyl-3-oxo-octanoyl-ACP + acyl carrier protein + CO2  (cytosol)
   Genes: 537007.6.peg.1074 and 537007.6.peg.2525
   MetaNetX MNXR47555

47. 6-methyl-3-oxo-octanoyl-ACPNADP+ oxidoreductase, EC 1.1.1.100
   6-methyl-3-oxo-octanoyl-ACP + H+ + NADPH <-> 6-methyl-3-hydroxy-octanoyl-ACP + NADP+  (cytosol)
   Genes: 537007.6.peg.1073 or 537007.6.peg.1961 or 537007.6.peg.555
   MetaNetX MNXR27638

48. 6-methyl-3-hydroxy-octanoyl-ACP hydro-lyase, EC 4.2.1.59
   6-methyl-3-hydroxy-octanoyl-ACP -> 6-methyl-trans-oct-2-enoyl-ACP + H2O  (cytosol)
   Genes: 537007.6.peg.1076
   MetaNetX MNXR27639

49. 5-methyl-hexanoyl-ACPmalonyl-[acyl-carrier-protein] C-acyltransferase (decarboxylating), EC 2.3.1.41
   5-methyl-hexanoyl-ACP + H+ + Malonyl-[acyl-carrier protein] -> 7-methyl-3-oxo-octanoyl-ACP + acyl carrier protein + CO2  (cytosol)
   Genes: 537007.6.peg.1074 and 537007.6.peg.2525
   MetaNetX MNXR47562

50. 7-methyl-3-oxo-octanoyl-ACPNADP+ oxidoreductase, EC 1.1.1.100
   7-methyl-3-oxo-octanoyl-ACP + H+ + NADPH <-> 7-methyl-3-hydroxy-octanoyl-ACP + NADP+  (cytosol)
   Genes: 537007.6.peg.1073 or 537007.6.peg.1961 or 537007.6.peg.555
   MetaNetX MNXR27663

51. 7-methyl-3-hydroxy-octanoyl-ACP hydro-lyase, EC 4.2.1.59
   7-methyl-3-hydroxy-octanoyl-ACP -> 7-methyl-trans-oct-2-enoyl-ACP + H2O  (cytosol)
   Genes: 537007.6.peg.1076
   MetaNetX MNXR27664

52. 3-oxoacyl-[acyl-carrier-protein] synthase (n-C6:0), EC 2.3.1.41
   Butyryl-ACP (n-C4:0ACP) + H+ + Malonyl-[acyl-carrier protein] -> 3-Oxohexanoyl-[acyl-carrier protein] + acyl carrier protein + CO2  (cytosol)
   Genes: 537007.6.peg.1074 and 537007.6.peg.2525
   MetaNetX MNXR81385

53. 3-oxoacyl-[acyl-carrier-protein] reductase (n-C6:0), EC 1.1.1.100
   3-Oxohexanoyl-[acyl-carrier protein] + H+ + NADPH <-> (R)-3-Hydroxyhexanoyl-[acyl-carrier protein] + NADP+  (cytosol)
   Genes: 537007.6.peg.1073 or 537007.6.peg.1961 or 537007.6.peg.555
   MetaNetX MNXR68190

54. 3-hydroxyacyl-[acyl-carrier-protein] dehydratase (n-C6:0), EC 4.2.1.59
   (R)-3-Hydroxyhexanoyl-[acyl-carrier protein] -> H2O + trans-Hex-2-enoyl-[acyl-carrier protein]  (cytosol)
   Genes: 537007.6.peg.1076
   MetaNetX MNXR68177

55. 6-methyl-heptanoyl-ACPmalonyl-[acyl-carrier-protein] C-acyltransferase (decarboxylating), EC 2.3.1.41
   6-methyl-heptanoyl-ACP + H+ + Malonyl-[acyl-carrier protein] -> 8-methyl-3-oxo-nonanoyl-ACP + acyl carrier protein + CO2  (cytosol)
   Genes: 537007.6.peg.1074 and 537007.6.peg.2525
   MetaNetX MNXR47570

56. 8-methyl-3-oxo-nonanoyl-ACPNADP+ oxidoreductase, EC 1.1.1.100
   8-methyl-3-oxo-nonanoyl-ACP + H+ + NADPH <-> 8-methyl-3-hydroxy-nonanoyl-ACP + NADP+  (cytosol)
   Genes: 537007.6.peg.1073 or 537007.6.peg.1961 or 537007.6.peg.555
   MetaNetX MNXR27692

57. 8-methyl-3-hydroxy-nonanoyl-ACP hydro-lyase, EC 4.2.1.59
   8-methyl-3-hydroxy-nonanoyl-ACP -> 8-methyl-trans-non-2-enoyl-ACP + H2O  (cytosol)
   Genes: 537007.6.peg.1076
   MetaNetX MNXR27693

58. 6-methyl-octanoyl-ACPmalonyl-[acyl-carrier-protein] C-acyltransferase (decarboxylating), EC 2.3.1.41
   6-methyl-octanoyl-ACP + H+ + Malonyl-[acyl-carrier protein] -> 8-methyl-3-oxo-decanoyl-ACP + acyl carrier protein + CO2  (cytosol)
   Genes: 537007.6.peg.1074 and 537007.6.peg.2525
   MetaNetX MNXR47556

59. 8-methyl-3-oxo-decanoyl-ACPNADP+ oxidoreductase, EC 1.1.1.100
   8-methyl-3-oxo-decanoyl-ACP + H+ + NADPH <-> 8-methyl-3-hydroxy-decanoyl-ACP + NADP+  (cytosol)
   Genes: 537007.6.peg.1073 or 537007.6.peg.1961 or 537007.6.peg.555
   MetaNetX MNXR27642

60. 8-methyl-3-hydroxy-decanoyl-ACP hydro-lyase, EC 4.2.1.59
   8-methyl-3-hydroxy-decanoyl-ACP -> 8-methyl-trans-dec-2-enoyl-ACP + H2O  (cytosol)
   Genes: 537007.6.peg.1076
   MetaNetX MNXR27643

61. 7-methyl-octanoyl-ACPmalonyl-[acyl-carrier-protein] C-acyltransferase (decarboxylating), EC 2.3.1.41
   7-methyl-octanoyl-ACP + H+ + Malonyl-[acyl-carrier protein] -> 9-methyl-3-oxo-decanoyl-ACP + acyl carrier protein + CO2  (cytosol)
   Genes: 537007.6.peg.1074 and 537007.6.peg.2525
   MetaNetX MNXR47563

62. 9-methyl-3-oxo-decanoyl-ACPNADP+ oxidoreductase, EC 1.1.1.100
   9-methyl-3-oxo-decanoyl-ACP + H+ + NADPH <-> 9-methyl-3-hydroxy-decanoyl-ACP + NADP+  (cytosol)
   Genes: 537007.6.peg.1073 or 537007.6.peg.1961 or 537007.6.peg.555
   MetaNetX MNXR27667

63. 9-methyl-3-hydroxy-decanoyl-ACP hydro-lyase, EC 4.2.1.59
   9-methyl-3-hydroxy-decanoyl-ACP -> 9-methyl-trans-dec-2-enoyl-ACP + H2O  (cytosol)
   Genes: 537007.6.peg.1076
   MetaNetX MNXR27668

64. 3-oxoacyl-[acyl-carrier-protein] synthase (n-C8:0), EC 2.3.1.41
   H+ + Hexanoyl-ACP (n-C6:0ACP) + Malonyl-[acyl-carrier protein] -> 3-Oxooctanoyl-[acyl-carrier protein] + acyl carrier protein + CO2  (cytosol)
   Genes: 537007.6.peg.1074 and 537007.6.peg.2525
   MetaNetX MNXR81386

65. 3-oxoacyl-[acyl-carrier-protein] reductase (n-C8:0), EC 1.1.1.100
   3-Oxooctanoyl-[acyl-carrier protein] + H+ + NADPH <-> (R)-3-Hydroxyoctanoyl-[acyl-carrier protein] + NADP+  (cytosol)
   Genes: 537007.6.peg.1073 or 537007.6.peg.1961 or 537007.6.peg.555
   MetaNetX MNXR68191

66. 3-hydroxyacyl-[acyl-carrier-protein] dehydratase (n-C8:0), EC 4.2.1.59
   (R)-3-Hydroxyoctanoyl-[acyl-carrier protein] -> H2O + trans-Oct-2-enoyl-[acyl-carrier protein]  (cytosol)
   Genes: 537007.6.peg.1076
   MetaNetX MNXR68178

67. 8-methyl-decanoyl-ACPmalonyl-[acyl-carrier-protein] C-acyltransferase (decarboxylating), EC 2.3.1.41
   8-methyl-decanoyl-ACP + H+ + Malonyl-[acyl-carrier protein] -> 10-methyl-3-oxo-dodecanoyl-ACP + acyl carrier protein + CO2  (cytosol)
   Genes: 537007.6.peg.1074 and 537007.6.peg.2525
   MetaNetX MNXR47557

68. 10-methyl-3-oxo-dodecanoyl-ACPNADP+ oxidoreductase, EC 1.1.1.100
   10-methyl-3-oxo-dodecanoyl-ACP + H+ + NADPH <-> 10-methyl-3-hydroxy-dodecanoyl-ACP + NADP+  (cytosol)
   Genes: 537007.6.peg.1073 or 537007.6.peg.1961 or 537007.6.peg.555
   MetaNetX MNXR27646

69. 10-methyl-3-hydroxy-dodecanoyl-ACP hydro-lyase, EC 4.2.1.59
   10-methyl-3-hydroxy-dodecanoyl-ACP -> 10-methyl-trans-dodec-2-enoyl-ACP + H2O  (cytosol)
   Genes: 537007.6.peg.1076
   MetaNetX MNXR27647

70. 8-methyl-nonanoyl-ACPmalonyl-[acyl-carrier-protein] C-acyltransferase (decarboxylating), EC 2.3.1.41
   8-methyl-nonanoyl-ACP + H+ + Malonyl-[acyl-carrier protein] -> 10-methyl-3-oxo-undecanoyl-ACP + acyl carrier protein + CO2  (cytosol)
   Genes: 537007.6.peg.1074 and 537007.6.peg.2525
   MetaNetX MNXR47571

71. 10-methyl-3-oxo-undecanoyl-ACPNADP+ oxidoreductase, EC 1.1.1.100
   10-methyl-3-oxo-undecanoyl-ACP + H+ + NADPH <-> 10-methyl-3-hydroxy-undecanoyl-ACP + NADP+  (cytosol)
   Genes: 537007.6.peg.1073 or 537007.6.peg.1961 or 537007.6.peg.555
   MetaNetX MNXR27696

72. 10-methyl-3-hydroxy-undecanoyl-ACP hydro-lyase, EC 4.2.1.59
   10-methyl-3-hydroxy-undecanoyl-ACP -> 10-methyl-trans-undec-2-enoyl-ACP + H2O  (cytosol)
   Genes: 537007.6.peg.1076
   MetaNetX MNXR27697

73. 9-methyl-decanoyl-ACPmalonyl-[acyl-carrier-protein] C-acyltransferase (decarboxylating), EC 2.3.1.41
   9-methyl-decanoyl-ACP + H+ + Malonyl-[acyl-carrier protein] -> 11-methyl-3-oxo-dodecanoyl-ACP + acyl carrier protein + CO2  (cytosol)
   Genes: 537007.6.peg.1074 and 537007.6.peg.2525
   MetaNetX MNXR47564

74. 11-methyl-3-oxo-dodecanoyl-ACPNADP+ oxidoreductase, EC 1.1.1.100
   11-methyl-3-oxo-dodecanoyl-ACP + H+ + NADPH <-> 11-methyl-3-hydroxy-dodecanoyl-ACP + NADP+  (cytosol)
   Genes: 537007.6.peg.1073 or 537007.6.peg.1961 or 537007.6.peg.555
   MetaNetX MNXR27671

75. 11-methyl-3-hydroxy-dodecanoyl-ACP hydro-lyase, EC 4.2.1.59
   11-methyl-3-hydroxy-dodecanoyl-ACP -> 11-methyl-trans-dodec-2-enoyl-ACP + H2O  (cytosol)
   Genes: 537007.6.peg.1076
   MetaNetX MNXR27672

76. beta-ketoacyl-ACP synthase, EC 2.3.1.41
   Acetyl-ACP + H+ + Malonyl-[acyl-carrier protein] -> acyl carrier protein + Acetoacetyl-ACP + CO2  (cytosol)
   Genes: 537007.6.peg.1074 and 537007.6.peg.2525
   MetaNetX MNXR83172

77. 3-oxoacyl-[acyl-carrier-protein] reductase (n-C4:0), EC 1.1.1.100
   Acetoacetyl-ACP + H+ + NADPH <-> (3R)-3-Hydroxyacyl-[acyl-carrier protein] + NADP+  (cytosol)
   Genes: 537007.6.peg.1073 or 537007.6.peg.1961 or 537007.6.peg.555
   MetaNetX MNXR74285

78. 3-hydroxyacyl-[acyl-carrier-protein] dehydratase (n-C4:0), EC 4.2.1.59
   (3R)-3-Hydroxyacyl-[acyl-carrier protein] -> But-2-enoyl-[acyl-carrier protein] + H2O  (cytosol)
   Genes: 537007.6.peg.1076
   MetaNetX MNXR71008

Genes: 537007.6.peg.1076, 537007.6.peg.1073, 537007.6.peg.1961, 537007.6.peg.555, 537007.6.peg.1074, 537007.6.peg.2525

Subsystem: Fatty acid synthesis